CTP biosynthesis via de novo pathway in Flavobacterium microcysteis

Class: Pyrimidine metabolism. Proteins placed by automatic annotation (unreviewed entries).

Sub-pathway: UDP from UMP (UMPK route)
Step 1 of 1: UMP kinase (EC 2.7.4.22). Genes: pyrH (FJA49_10195, A0A501Q8K7)
  UMP + ATP = UDP + ADP [RHEA:24400]

Sub-pathway: CTP from UDP
Step 2 of 2: CTP synthase (glutamine hydrolyzing) (EC 6.3.4.2). Genes: pyrG (FJA49_11930, A0A501Q3T9)
  UTP + L-glutamine + ATP + H2O = CTP + L-glutamate + ADP + phosphate + 2 H(+) [RHEA:26426]
  UTP + NH4(+) + ATP = CTP + ADP + phosphate + 2 H(+) [RHEA:16597]
  L-glutamine + H2O = L-glutamate + NH4(+) [RHEA:15889]
